One subsystem of EMBL GEMs Marinobacter psychrophilus 20041, a genome-scale metabolic model of Marinobacter psychrophilus 20041: 10 reactions and 14 genes.
The model file names no subsystems; reactions are grouped by the subsystem or pathway that their identifiers have in BiGG, VMH, KEGG or MetaCyc, so a group may be only a fragment of its pathway.

- Acetate + ATP <-> Acetyl phosphate + ADP in the cytosol. Acetate kinase (EC 2.7.2.15), encoded by WP_048384820.1 or WP_048385212.1.
- Acetyl-CoA + Phosphate <-> Acetyl phosphate + CoA in the cytosol. Phosphotransacetylase (EC 2.3.1.8), encoded by WP_048385210.1.
- Acetate + ATP + CoA -> Acetyl-CoA + AMP + Diphosphate in the cytosol. Acetyl-CoA synthetase (EC 6.2.1.1), encoded by WP_048386564.1.
- Acetaldehyde + CoA + NAD+ <-> Acetyl-CoA + H+ + NADH in the cytosol. Acetaldehyde dehydrogenase (acetylating) (EC 1.2.1.10), encoded by WP_048385696.1.
- Acetyl-CoA + 2 H+ + 2 NADH -> CoA + Ethanol + 2 NAD+ in the cytosol. Acetaldehyde dehydrogenase, encoded by WP_048385696.1.
- Ethanol + NAD+ <-> Acetaldehyde + H+ + NADH in the cytosol. Alcohol dehydrogenase (ethanol) (EC 1.1.1.71), encoded by WP_048383750.1 or WP_048384772.1 or WP_048384977.1 or WP_048385696.1 or WP_048385771.1 or WP_048386962.1 or WP_048387070.1.
- Acetaldehyde + H+ + NADH -> Ethanol + NAD+ in the cytosol. Alcohol dehydrogenase  reverse rxn  acetaldehyde   ethanol (EC 1.1.1.71), encoded by WP_048384977.1 or WP_048385771.1 or WP_048387070.1.
- FAD + L-Malate -> FADH2 + Oxaloacetate in the cytosol. (S)-Malate:(acceptor) oxidoreductase (EC 1.1.5.4), encoded by WP_048387872.1.
- H+ + Oxaloacetate -> CO2 + Pyruvate in the cytosol. Oxaloacetate decarboxylase (EC 4.1.1.3), encoded by WP_048386224.1 or WP_048386687.1.
- Reduced glutathione + D-Lactaldehyde + NAD+ <-> H+ + (R)-S-Lactoylglutathione + NADH in the cytosol. D-Lactaldehyde NAD+ oxidoreductase (glutathione-formylating), encoded by WP_048383750.1.

Genes: WP_048385696.1, WP_048384820.1, WP_048385212.1, WP_048386564.1, WP_048384977.1, WP_048385771.1, WP_048387070.1, WP_048383750.1, WP_048384772.1, WP_048386962.1, WP_048387872.1, WP_048386224.1, WP_048386687.1, WP_048385210.1

Subsystem: Pyruvate metabolism